Pathway: Porphyrin metabolism - Altererythrobacter arenosus
KEGG pathway altc00860
Organism: Altererythrobacter arenosus (Prokaryotes > Bacteria > Alphaproteobacteria > Altererythrobacter)
The steps and any description are KEGG's general ones. This genome's genes are matched to them by orthology.
Only part of this genome's gene assignments is listed here.
Class: Metabolism > Metabolism of cofactors and vitamins

Porphyrins are a group of chemical compounds with the backbone ring structure consisting of four linked pyrrole units. Metal complexes of porphyrins, as well as those of corrinoids with the one-carbon shorter ring structure, play important biological roles. They include iron-containing heme, magnesium-containing chlorophyll, nickel-containing coenzyme F430 and cobalt-containing cobamide (such as vitamin B12 coenzyme) as shown in this map.

Heme biosynthesis, plants and bacteria, glutamate => heme (module M00121, partly present):
(1) L-Glutamate => L-Glutamyl-tRNA(Glu). tRNA(Glu) + L-Glutamate + ATP <=> L-Glutamyl-tRNA(Glu) + Diphosphate + AMP (R05578, EC 6.1.1.17). Catalysed by glutamyl-tRNA synthetase: gltX (P7228_07675), gltX (P7228_14210).
(2) L-Glutamyl-tRNA(Glu) => (S)-4-Amino-5-oxopentanoate. Reaction R04109.
(3) (S)-4-Amino-5-oxopentanoate => 5-Aminolevulinate. Reaction R02272.
(4) 5-Aminolevulinate => Porphobilinogen. 2 5-Aminolevulinate <=> Porphobilinogen + 2 H2O (R00036, EC 4.2.1.24). Catalysed by porphobilinogen synthase: hemB (P7228_06350).
(5) Porphobilinogen => Hydroxymethylbilane. 4 Porphobilinogen + H2O <=> Hydroxymethylbilane + 4 Ammonia (R00084, EC 2.5.1.61). Catalysed by hydroxymethylbilane synthase: hemC (P7228_10575).
(6) Hydroxymethylbilane => Uroporphyrinogen III. Reaction R03165.
(7) Uroporphyrinogen III => Coproporphyrinogen III. Uroporphyrinogen III <=> Coproporphyrinogen III + 4 CO2 (R03197, EC 4.1.1.37). Catalysed by uroporphyrinogen decarboxylase: hemE (P7228_06200).
(8) Coproporphyrinogen III => Protoporphyrinogen IX. Coproporphyrinogen III + Oxygen <=> Protoporphyrinogen IX + 2 CO2 + 2 H2O (R03220, EC 1.3.3.3). Catalysed by coproporphyrinogen III oxidase: hemF (P7228_01375).
(9) Protoporphyrinogen IX => Protoporphyrin. Reaction R03222 or R09489 or R12605.
(10) Protoporphyrin => Heme. Protoporphyrin + Fe2+ <=> Heme + 2 H+ (R00310, EC 4.98.1.1). Catalysed by protoporphyrin/coproporphyrin ferrochelatase: hemH (P7228_04380).

Further reactions:
Uroporphyrinogen III => Precorrin 2. 2 S-Adenosyl-L-methionine + Uroporphyrinogen III <=> 2 S-Adenosyl-L-homocysteine + Precorrin 2 (R03194, EC 2.1.1.107). Catalysed by uroporphyrin-III C-methyltransferase: cobA (P7228_02565).
Hydrogenobyrinate a,c diamide => Cob(II)yrinate a,c diamide. Hydrogenobyrinate a,c diamide + Cobalt ion + ATP + H2O <=> Cob(II)yrinate a,c diamide + Orthophosphate + ADP + H+ (R05227, EC 6.6.1.2). Catalysed by cobaltochelatase CobT: cobT (P7228_11035).
Coproporphyrin III => Fe-coproporphyrin III. Fe-coproporphyrin III + 2 H+ <=> Coproporphyrin III + Fe2+ (R11329, EC 4.99.1.9). Catalysed by protoporphyrin/coproporphyrin ferrochelatase: hemH.
Glycine => 5-Aminolevulinate. Succinyl-CoA + Glycine <=> 5-Aminolevulinate + CoA + CO2 (R00830, EC 2.3.1.37). Catalysed by 5-aminolevulinate synthase: hemA (P7228_15115).
Uroporphyrinogen I => Coproporphyrinogen I. Uroporphyrinogen I <=> Coproporphyrinogen I + 4 CO2 (R04972, EC 4.1.1.37). Catalysed by uroporphyrinogen decarboxylase: hemE.
Fe2+ => Fe3+. Oxygen + 4 Fe2+ + 4 H+ <=> 4 Fe3+ + 2 H2O (R00078, EC 1.16.3.1). Catalysed by bacterioferritin: bfr (P7228_03400).
